Organism: Bos taurus

Inferred computationally, by protein orthology, from the curated human pathway; names of forms and residue numbers follow that pathway's proteins.

Steps, following the curated links (steps without a link are placed after those that make their inputs):

Reaction 1: ABCD4:LMBRD1 transports RCbl from lysosomal lumen to cytosol
H2O [cytosol] + ATP [cytosol] + RCbl [lysosomal lumen] → Pi [cytosol] + ADP [cytosol] + RCbl [cytosol]
Catalyst: ABCD4:LMBRD1 [lysosomal membrane], ABC-type vitamin B12 transporter activity (active unit: ABCD4) (EC 7.6.2.8)
Where:
  RCbl = R-cob(III)alamin
  ABCD4:LMBRD1 = complex of LMBRD1, ABCD4
Evidence (PubMed): 19136951, 22922874, 27456980, 4001945, 33845046
Leads on, in another pathway, to: MMACHC dealkylates RCbl; MMACHC decyanates CNCbl

Reaction 2: ABCC1 transports cytosolic RCbl to extracellular region
H2O [cytosol] + ATP [cytosol] + RCbl [cytosol] → Pi [cytosol] + ADP [cytosol] + RCbl [extracellular region]
Catalyst: ABCC1 [plasma membrane], ABC-type vitamin B12 transporter activity (EC 7.6.2.8)
Evidence (PubMed): 22547309, 21511966
Follows, from another pathway: ABCD4:LMBRD1 transports RCbl from lysosomal lumen to cytosol (gut mucosal cells)
Leads to: step 3

Reaction 3: TCN2 binds RCbl in the circulation
TCN2 + RCbl → TCN2:RCbl
Compartment: extracellular region
Catalyst: TCN2, cargo receptor ligand activity
Where:
  TCN2:RCbl = complex of TCN2, RCbl
Evidence (PubMed): 16537422, 3782074, 27411955, 2777761
Leads to: step 4

Reaction 4: CD320 binds extracellular TCN2:RCbl
A0A3Q1MFR5 [plasma membrane] + TCN2:RCbl [extracellular region] → TCN2:RCbl:CD320 [plasma membrane]
Catalyst: A0A3Q1MFR5 [plasma membrane], cargo receptor activity
Where:
  TCN2:RCbl:CD320 = complex of RCbl, TCN2, A0A3Q1MFR5
Evidence (PubMed): 20524213, 15652495, 18779389
Leads to: step 5

Reaction 5: CD320-mediated TCN2:RCbl uptake and delivery to lysosome
TCN2:RCbl:CD320 [plasma membrane] → A0A3Q1MFR5 [plasma membrane] + TCN2:RCbl [lysosomal lumen]
Catalyst: TCN2:RCbl:CD320 [plasma membrane], cargo receptor activity (active unit: A0A3Q1MFR5)
Evidence (PubMed): 27411955, 759210

Reaction 6: LRP2 binds extracellular TCN2:RCbl
LRP2:LDLRAP1 [plasma membrane] + TCN2:RCbl [extracellular region] → LRP2:LDLRAP1:TCN2:RCbl [plasma membrane]
Catalyst: LRP2:LDLRAP1 [plasma membrane], cargo receptor activity (active unit: LRP2)
Where:
  LRP2:LDLRAP1 = complex of LDLRAP1, LRP2
  LRP2:LDLRAP1:TCN2:RCbl = complex of LRP2:LDLRAP1, TCN2:RCbl
Evidence (PubMed): 7768901, 8710919, 8706697, 23836931, 14528014
Leads to: step 7

Reaction 7: LRP2-mediated TCN2:RCbl uptake and delivery to lysosome
LRP2:LDLRAP1:TCN2:RCbl [plasma membrane] → LRP2:LDLRAP1 [plasma membrane] + TCN2:RCbl [lysosomal lumen]
Catalyst: LRP2:LDLRAP1:TCN2:RCbl [plasma membrane], cargo receptor activity (active unit: LRP2)
Evidence (PubMed): 7768901, 8710919, 8706697, 23836931, 14528014

Reaction 8: TCN1 binds correnoids in the circulation
correnoid + TCN1 → TCN1:correnoid
Compartment: extracellular region
Catalyst: TCN1, molecular sequestering activity
Where:
  correnoid = corrinoid
  TCN1:correnoid = complex of correnoid, TCN1
Evidence (PubMed): 27411955, 2777761, 23846701, 915005

Genes (8): A0A3Q1MFR5, ABCC1, ABCD4, LDLRAP1, LMBRD1, LRP2, TCN1, TCN2

Name of the pathway: Transport of RCbl within the body
Reactome R-BTA-9758890; GO: cobalamin transport (GO:0015889)

Parent pathway: Cobalamin (Cbl, vitamin B12) transport and metabolism

Evidence (PubMed): 33797888, 22547309, 8487649, 19832808